Pathway: Teichoic acid biosynthesis - Leifsonia shinshuensis
KEGG pathway lse00552
Organism: Leifsonia shinshuensis (Prokaryotes > Bacteria > Actinomycetota > Leifsonia)
The steps and any description are KEGG's general ones. This genome's genes are matched to them by orthology.
Only part of this genome's gene assignments is listed here.
Class: Metabolism > Glycan biosynthesis and metabolism

## Reactions
- di-trans,poly-cis-Undecaprenyl diphosphate => di-trans,poly-cis-Undecaprenyl phosphate. di-trans,poly-cis-Undecaprenyl diphosphate + H2O <=> di-trans,poly-cis-Undecaprenyl phosphate + Orthophosphate (R05627, EC 3.6.1.27). Catalysed by undecaprenyl-diphosphatase: F1C12_03775.
- UDP-N-acetyl-D-glucosamine + di-trans,poly-cis-Undecaprenyl phosphate => N-Acetyl-alpha-D-glucosaminyl-diphospho-ditrans,octacis-undecaprenol. UDP-N-acetyl-D-glucosamine + di-trans,poly-cis-Undecaprenyl phosphate <=> N-Acetyl-alpha-D-glucosaminyl-diphospho-ditrans,octacis-undecaprenol + UMP (R12859, EC 2.7.8.33). Catalysed by UDP-GlcNAc:undecaprenyl-phosphate/decaprenyl-phosphate GlcNAc-1-phosphate transferase: F1C12_06480.
- CDP-glycerol + 4-O-[(2R)-1-Glycerophospho]-N-acetyl-beta-D-mannosaminyl-(1->4)-N-acetyl-alpha-D-glucosaminyl-diphospho-ditrans,octacis-undecaprenol => PolyGroP-WTA. n CDP-glycerol + 4-O-[(2R)-1-Glycerophospho]-N-acetyl-beta-D-mannosaminyl-(1->4)-N-acetyl-alpha-D-glucosaminyl-diphospho-ditrans,octacis-undecaprenol <=> n CMP + PolyGroP-WTA (R12861, EC 2.7.8.12). Catalysed by CDP-glycerol glycerophosphotransferase: F1C12_21495.

## Other genes on the map
- F1C12_08130: LytR family transcriptional regulator [K01005; EC 2.7.8.-]
